Organism: Allobogoriella caseilytica. Proteins placed by automatic annotation (unreviewed entries).

Sub-pathway: (S)-tetrahydrodipicolinate from L-aspartate
Step 1 of 4: aspartate kinase (EC 2.7.2.4). Genes: EDD31_1562 (A0A3N2BD81)
  L-aspartate + ATP = 4-phospho-L-aspartate + ADP [RHEA:23776]
Step 2 of 4: aspartate-semialdehyde dehydrogenase (EC 1.2.1.11). Genes: asd (EDD31_0328, A0A3N2B9R1)
  L-aspartate 4-semialdehyde + phosphate + NADP(+) = 4-phospho-L-aspartate + NADPH + H(+) [RHEA:24284]
Step 3 of 4: 4-hydroxy-tetrahydrodipicolinate synthase (EC 4.3.3.7). Genes: dapA (EDD31_2433, A0A3N2BFK0)
  L-aspartate 4-semialdehyde + pyruvate = (2S,4S)-4-hydroxy-2,3,4,5-tetrahydrodipicolinate + H2O + H(+) [RHEA:34171]
Step 4 of 4: 4-hydroxy-tetrahydrodipicolinate reductase (EC 1.17.1.8). Genes: dapB (EDD31_2430, A0A3N2BFJ8)
  (S)-2,3,4,5-tetrahydrodipicolinate + NAD(+) + H2O = (2S,4S)-4-hydroxy-2,3,4,5-tetrahydrodipicolinate + NADH + H(+) [RHEA:35323]
  (S)-2,3,4,5-tetrahydrodipicolinate + NADP(+) + H2O = (2S,4S)-4-hydroxy-2,3,4,5-tetrahydrodipicolinate + NADPH + H(+) [RHEA:35331]

Sub-pathway: LL-2,6-diaminopimelate from (S)-tetrahydrodipicolinate (succinylase route)
Step 1 of 3: 2,3,4,5-tetrahydropyridine-2,6-dicarboxylate N-succinyltransferase (EC 2.3.1.117). Genes: dapD (EDD31_0486, A0A3N2BA37)
  (S)-2,3,4,5-tetrahydrodipicolinate + succinyl-CoA + H2O = (S)-2-succinylamino-6-oxoheptanedioate + CoA [RHEA:17325]

Sub-pathway: DL-2,6-diaminopimelate from LL-2,6-diaminopimelate
Step 1 of 1: diaminopimelate epimerase (EC 5.1.1.7). Genes: dapF (EDD31_0204, A0A3N2B9C6)
  (2S,6S)-2,6-diaminopimelate = meso-2,6-diaminopimelate [RHEA:15393]

Sub-pathway: L-lysine from DL-2,6-diaminopimelate
Step 1 of 1: diaminopimelate decarboxylase (EC 4.1.1.20). Genes: lysA (EDD31_2165, A0A3N2BET4)
  meso-2,6-diaminopimelate + H(+) = L-lysine + CO2 [RHEA:15101]

Pathway: L-lysine biosynthesis via DAP pathway (amino-acid biosynthesis) in Allobogoriella caseilytica.
